FAD biosynthesis in Pandoraea thiooxydans

Class: Cofactor biosynthesis. Proteins placed by automatic annotation (unreviewed entries).

Sub-pathway: FAD from FMN
Step 1 of 1: FAD synthase (EC 2.7.7.2); riboflavin kinase (EC 2.7.1.26). Genes: ABW99_19690 (A0A0G3EXG2)
  FMN + ATP + H(+) = FAD + diphosphate [RHEA:17237]
  riboflavin + ATP = FMN + ADP + H(+) [RHEA:14357]
